Chlamydia psittaci WC

Carbohydrate-active enzymes of this genome, by CAZy family (locus or protein name [GenBank protein]).
Taxonomy ID: 1218358
Lineage: cellular organisms; Bacteria; Pseudomonadati; PVC group; Chlamydiota; Chlamydiia; Chlamydiales; Chlamydiaceae; Chlamydia/Chlamydophila group; Chlamydia; Chlamydia psittaci
Glycoside Hydrolases (GH) in 5 proteins; GlycosylTransferases (GT) in 8 proteins; Carbohydrate Esterases (CE) in 1 proteins; Carbohydrate-Binding Modules (CBM) in 4 proteins

GH77
  B603_0506 (MalQ) [AFS25510.1]
GH171
  B603_1059 [AFS26035.1]
GHnc
  B603_0723 [AFS25884.1]
GT5
  B603_0881 (GlgA) [AFS25825.1]
GT19
  B603_0850 (LpxB) [AFS25685.1]
GT28
  B603_0922 (fragment) [AFS26016.1]
GT30
  B603_0663 [AFS26410.1]
GT35
  B603_0526 [AFS25643.1]
GT44
  B603_0617 [AFS25805.1]
GT119
  B603_0923 (FtsW) [AFS25696.1]
  B603_0970 [AFS25859.1]
CE11
  B603_0103 (LpxC) [AFS25880.1]
CBM48+GH13
  B603_0450 (GlgX) [AFS26348.1]
CBM50
  B603_1054 [AFS26002.1]
CBM50+CBM50
  B603_0924 [AFS25401.1]
CBMnc+GH13
  B603_0298 (GlgB) [AFS25627.1]